A KEGG organism pathway
Organism: Mustela putorius furo (domestic ferret) (Eukaryotes > Animals > Mammals > Carnivora)
Genes are placed on KEGG's reference pathway by orthology. The organism may not use every step.

Interactions and regulation (reference wiring, genes placed by orthology):
* Key: -> activation, -| inhibition, => induced expression, =| repressed expression, --- binding, -+- dissociation, ..> indirect effect, -/- lost interaction, ... state change.
* GDP --- HRAS group (HRAS, KRAS, NRAS, MRAS, RRAS, RRAS2)
* NF1 -> HRAS group
* HRAS group -> RASSF1; RASSF5; TIAM1; PIK3CD group (PIK3CD, PIK3CB, PIK3CA, PIK3R2, PIK3R3, PIK3R1); AFDN; RAF1; RALGDS; RGL1; RGL2; PLCE1; RIN1; RALBP1
* HRAS group -| BRAP; RAPGEF5
* RASSF5 -> STK4
* RASSF1 -> STK4; TIAM1
* RASSF1 --- RASSF5
* STK4 --- STK4
* TIAM1 -> RAC1/RAC2/RAC3
* RAC1/RAC2/RAC3 -> PAK1 group (PAK1, PAK2, PAK3, PAK4, PAK5, PAK6); RHOA
* PIK3CD group -> RAC1/RAC2/RAC3
* PIK3CD group -> Phosphatidylinositol-3,4,5-trisphosphate
* Phosphatidylinositol-3,4,5-trisphosphate -> TIAM1; AKT1/AKT3/AKT2
* AKT1/AKT3/AKT2 -> IKBKG/CHUK/IKBKB
* AKT1/AKT3/AKT2 -| BAD; RALGAPA1/RALGAPA2/RALGAPB (phosphorylation)
* AKT1/AKT3/AKT2 -| FOXO4
* BAD -| BCL2L1
* IKBKG/CHUK/IKBKB -> NFKB1/RELA
* RALGAPA1/RALGAPA2/RALGAPB -| RALA/RALB
* RALA/RALB -> MAPK8/MAPK9/MAPK10; EXOC2; PLD1/PLD2; RALBP1
* EXOC2 -> TBK1
* TBK1 -> REL
* RALBP1 -> CDC42; RAC1/RAC2/RAC3
* CDC42 -> MAPK8/MAPK9/MAPK10
* FOXO4 -> FASLG
* RGL2 -> RALA/RALB
* RGL1 -> RALA/RALB
* RALGDS -> RALA/RALB
* RAF1 -> MAP2K1/MAP2K2 (phosphorylation)
* MAP2K1/MAP2K2 -> MAPK1/MAPK3 (phosphorylation)
* MAPK1/MAPK3 -> PLA1A group (PLA1A, PLA2G2C, PLA2G2F, PLA2G12B, PLA2G2D, PLA2G5, PLA2G2E, PLA2G1B, PLA2G10, PLA2G12A, PLA2G3, PLA2G4E, PLA2G4D, PLA2G4F, PLA2G4A, PLA2G6, 101694107 [PLA2G4], 101675684 [PLA2G16], 101676773 [PLA2G16]); ELK1; ETS1/ETS2
* RAPGEF5 -> RAP1A/RAP1B
* BRAP -| KSR1/KSR2
* PLCE1 -> Diacylglycerol; D-myo-Inositol 1,4,5-trisphosphate
* Diacylglycerol -> PRKCA/PRKCB/PRKCG
* RALBP1 -> ARF6
* ARF6 -> RAC1
* RIN1 -> ABL1/ABL2; RAB5A/RAB5B/RAB5C
* RASA1 group (RASA1, RASA2, RASA3, RASA4B, SYNGAP1, RASAL1, RASAL2, RASAL3) -> HRAS group
* EGF group (EGF, TGFA, FGF1, FGF2, FGF20, FGF18, FGF16, FGF4, FGF3, FGF9, FGF5, FGF10, FGF17, FGF6, FGF22, FGF7, FGF8, FGF19, FGF21, FGF23, NGF, BDNF, NTF3, NTF4, INS, IGF1, IGF2, PDGFA, PDGFB, PDGFD, PDGFC, CSF1, KITLG, FLT3LG, VEGFA, VEGFB, PGF, VEGFC, VEGFD, HGF, ANGPT1, ANGPT2, ANGPT4, EFNA5, EFNA3, EFNA4, EFNA1) -> EGFR group (EGFR, FGFR1, FGFR2, FGFR3, FGFR4, NGFR, NTRK1, NTRK2, INSR, IGF1R, PDGFRA, PDGFRB, CSF1R, KIT, FLT3, FLT1, FLT4, KDR, MET, TEK, EPHA2)
* EGFR group -> SHC1 group (SHC1, SHC2, SHC3, SHC4)
* SHC1 group --- GRB2
* GRB2 --- GAB1/GAB2; PTPN11/101688002 [PTPN11]
* GRB2 -> SOS2/SOS1
* SOS2/SOS1 -> HRAS group
* 101690739 [TRAV]/101686008 [TRBV] -> ZAP70
* ZAP70 -> LAT
* LAT -> PLCG1/PLCG2
* PLCG1/PLCG2 -> Diacylglycerol
* Diacylglycerol -> RASGRP1 group (RASGRP1, RASGRP2, RASGRP3, RASGRP4) (indirect effect)
* RASGRP1 group -> HRAS group
* HTR7 -> GNB1 group (GNB1, GNB2, GNB3, GNB4, GNB5, GNG4, GNG5, GNG7, GNG11, GNG13, GNGT1)
* HTR7 -> 3',5'-Cyclic AMP; Calcium cation (indirect effect)
* 3',5'-Cyclic AMP -> PRKACA/PRKACB
* PRKACA/PRKACB -> RASGRF1/RASGRF2 (phosphorylation)
* RASGRF1/RASGRF2 -> HRAS group
* GNB1 group -> RASGRF1/RASGRF2
* Calcium cation -> CALM3 group (CALM3, CALML4, CALM2, CALML6, CALM1, 101681170 [CALM], 101681446 [CALM])
* CALM3 group -> RASGRF1/RASGRF2
* GTP --- HRAS group
* SHOC2 --- HRAS group; RAF1
* SOS2/SOS1 -> HRAS/KRAS/NRAS; MRAS
* MRAS -> RASSF5; PIK3CD group; AFDN; RAPGEF5
* HRAS/KRAS/NRAS -> RASSF5; TIAM1; PIK3CD group; AFDN; RAF1; BRAP; RALGDS; PLCE1; RIN1
* RASGRP1 group -> HRAS/KRAS/NRAS
* RASGRF1 -> HRAS/KRAS/NRAS; MRAS; RRAS
* RRAS -> RASSF5; PIK3CD group; RAF1; RALGDS; PLCE1; RALBP1

Genes:
* PIK3CD (101676567): phosphatidylinositol 4,5-bisphosphate 3-kinase catalytic subunit delta isoform isoform X1 [K00922; EC 2.7.1.153]
* PIK3CB (101681650): phosphatidylinositol 4,5-bisphosphate 3-kinase catalytic subunit beta isoform isoform X1 [K00922; EC 2.7.1.153]
* PIK3CA (101684443): phosphatidylinositol 4,5-bisphosphate 3-kinase catalytic subunit alpha isoform [K00922; EC 2.7.1.153]
* PLA2G2C (101675857): putative inactive group IIC secretory phospholipase A2 [K01047; EC 3.1.1.4]
* PLA2G2F (101677616): group IIF secretory phospholipase A2 isoform X4 [K01047; EC 3.1.1.4]
* PLA2G12B (101677632): group XIIB secretory phospholipase A2-like protein isoform X1 [K01047; EC 3.1.1.4]
* PLA2G2D (101678101): group IID secretory phospholipase A2 [K01047; EC 3.1.1.4]
* PLA2G5 (101678408): calcium-dependent phospholipase A2 [K01047; EC 3.1.1.4]
* PLA2G2E (101678904): group IIE secretory phospholipase A2 [K01047; EC 3.1.1.4]
* PLA2G1B (101678960): phospholipase A2 [K01047; EC 3.1.1.4]
* PLA2G10 (101681597): group 10 secretory phospholipase A2 isoform X1 [K01047; EC 3.1.1.4]
* PLA2G12A (101685270): group XIIA secretory phospholipase A2 [K01047; EC 3.1.1.4]
* PLA2G3 (101686138): group 3 secretory phospholipase A2 isoform X1 [K01047; EC 3.1.1.4]
* PLD1 (101672904): phospholipase D1 isoform X3 [K01115; EC 3.1.4.4]
* PLD2 (101690285): phospholipase D2 [K01115; EC 3.1.4.4]
* PLCG1 (101685356): 1-phosphatidylinositol 4,5-bisphosphate phosphodiesterase gamma-1 isoform X1 [K01116; EC 3.1.4.11]
* BAD (101686427): bcl2-associated agonist of cell death [K02158]
* CALM3 (101674862): calmodulin [K02183]
* CALML4 (101674924): LOW QUALITY PROTEIN: calmodulin-like protein 4 [K02183]
* 101681170: calmodulin-like [K02183]
* 101681446: calmodulin-like protein 3 [K02183]
* CALM2 (101683659): calmodulin [K02183]
* CALML6 (101688912): calmodulin-like protein 6 isoform X1 [K02183]
* CALM1 (101691254): calmodulin [K02183]
* NFKB1 (101680542): nuclear factor NF-kappa-B p105 subunit isoform X1 [K02580]
* NGF (101694006): beta-nerve growth factor [K02582]
* NGFR (101680416): tumor necrosis factor receptor superfamily member 16 [K02583]
* PIK3R2 (101680399): phosphatidylinositol 3-kinase regulatory subunit beta [K02649]
* PIK3R3 (101683594): phosphoinositide-3-kinase regulatory subunit alpha/beta/delta [K02649]
* PIK3R1 (101683710): phosphatidylinositol 3-kinase regulatory subunit alpha isoform X1 [K02649]
* PRKCA (101679339): protein kinase C alpha type isoform X1 [K02677; EC 2.7.11.13]
* ETS1 (101678511): protein C-ets-1 [K02678]
* HRAS (101681355): GTPase HRas isoform X1 [K02833]
* SOS2 (101675757): son of sevenless homolog 2 isoform X1 [K03099]
* SOS1 (101681860): son of sevenless homolog 1 isoform X1 [K03099]
* NTRK1 (101684239): high affinity nerve growth factor receptor [K03176; EC 2.7.10.1]
* HTR7 (101675184): 5-hydroxytryptamine receptor 7 isoform X2 [K04163]
* PRKACA (101681986): cAMP-dependent protein kinase catalytic subunit alpha isoform X1 [K04345; EC 2.7.11.11]
* PRKACB (101692436): cAMP-dependent protein kinase catalytic subunit beta isoform X1 [K04345; EC 2.7.11.11]
* RASGRF1 (101675046): ras-specific guanine nucleotide-releasing factor 1 isoform X2 [K04349]
* RASGRP1 (101670606): RAS guanyl-releasing protein 1 [K04350]
* RASA1 (101692458): ras GTPase-activating protein 1 [K04352]
* RAP1A (101684587): ras-related protein Rap-1A [K04353]
* BDNF (101687038): LOW QUALITY PROTEIN: brain-derived neurotrophic factor [K04355]
* NTF3 (101677715): neurotrophin-3 isoform X1 [K04356]
* EGF (101682951): LOW QUALITY PROTEIN: pro-epidermal growth factor [K04357]
* FGF20 (101671736): fibroblast growth factor 20 [K04358]
* FGF18 (101672634): fibroblast growth factor 18 [K04358]
* FGF16 (101673953): fibroblast growth factor 16 [K04358]
* FGF4 (101675530): fibroblast growth factor 4 [K04358]
* FGF3 (101675837): fibroblast growth factor 3 [K04358]
* FGF9 (101675997): fibroblast growth factor 9 [K04358]
* FGF5 (101680871): fibroblast growth factor 5 [K04358]
* FGF10 (101681080): fibroblast growth factor 10 [K04358]
* FGF17 (101682419): fibroblast growth factor 17 isoform X1 [K04358]
* FGF6 (101683168): fibroblast growth factor 6 [K04358]
* FGF22 (101689712): fibroblast growth factor 22 isoform X2 [K04358]
* FGF7 (101690825): fibroblast growth factor 7 isoform X1 [K04358]
* FGF8 (101693913): fibroblast growth factor 8 [K04358]
* PDGFA (101684232): platelet-derived growth factor subunit A isoform X1 [K04359]
* NTRK2 (101674211): BDNF/NT-3 growth factors receptor isoform X1 [K04360; EC 2.7.10.1]
* EGFR (101685824): epidermal growth factor receptor [K04361; EC 2.7.10.1]
* FGFR1 (101691149): fibroblast growth factor receptor 1 isoform X1 [K04362; EC 2.7.10.1]
* PDGFRA (101684479): platelet-derived growth factor receptor alpha [K04363; EC 2.7.10.1]
* GRB2 (101685370): growth factor receptor-bound protein 2 [K04364]
* RAF1 (101690482): RAF proto-oncogene serine/threonine-protein kinase isoform X1 [K04366; EC 2.7.11.1]
* MAP2K1 (101680975): dual specificity mitogen-activated protein kinase kinase 1 isoform X1 [K04368; EC 2.7.12.2]
* MAP2K2 (101678743): dual specificity mitogen-activated protein kinase kinase 2 [K04369; EC 2.7.12.2]
* MAPK1 (101671073): mitogen-activated protein kinase 1 [K04371; EC 2.7.11.24]
* MAPK3 (101679748): mitogen-activated protein kinase 3 [K04371; EC 2.7.11.24]
* ELK1 (101688760): ETS domain-containing protein Elk-1 [K04375]
* FASLG (101687517): tumor necrosis factor ligand superfamily member 6 [K04389]
* RAC1 (101693834): ras-related C3 botulinum toxin substrate 1 isoform X1 [K04392]
* CDC42 (101687739): cell division control protein 42 homolog isoform X1 [K04393]
* PAK1 (101670448): serine/threonine-protein kinase PAK 1 [K04409; EC 2.7.11.1]
* PAK2 (101676957): serine/threonine-protein kinase PAK 2 isoform X1 [K04410; EC 2.7.11.1]
* STK4 (101694276): serine/threonine-protein kinase 4 isoform X1 [K04411]
* MAPK8 (101672072): mitogen-activated protein kinase 8 isoform X1 [K04440; EC 2.7.11.24]
* MAPK9 (101676423): mitogen-activated protein kinase 9 isoform X1 [K04440; EC 2.7.11.24]
* MAPK10 (101681349): mitogen-activated protein kinase 10 isoform X1 [K04440; EC 2.7.11.24]
* AKT1 (101676895): RAC-alpha serine/threonine-protein kinase [K04456; EC 2.7.11.1]
* AKT3 (101679776): RAC-gamma serine/threonine-protein kinase isoform X1 [K04456; EC 2.7.11.1]
* AKT2 (101687324): RAC-beta serine/threonine-protein kinase isoform X1 [K04456; EC 2.7.11.1]
* CHUK (101680658): inhibitor of nuclear factor kappa-B kinase subunit alpha isoform X1 [K04467; EC 2.7.11.10]
* RHOA (101679891): transforming protein RhoA [K04513]
* INS (101684928): insulin [K04526]
* INSR (101677072): insulin receptor isoform X2 [K04527; EC 2.7.10.1]
* GNB1 (101690759): guanine nucleotide-binding protein G(I)/G(S)/G(T) subunit beta-1 [K04536]
* GNB2 (101678181): guanine nucleotide-binding protein G(I)/G(S)/G(T) subunit beta-2 [K04537]
* GNB4 (101685801): guanine nucleotide-binding protein subunit beta-4 [K04538]
* GNB5 (101680687): guanine nucleotide-binding protein subunit beta-5 [K04539]
* GNG4 (101688079): guanine nucleotide-binding protein G(I)/G(S)/G(O) subunit gamma-4 [K04541]
* GNG5 (101687979): guanine nucleotide-binding protein G(I)/G(S)/G(O) subunit gamma-5 [K04542]
* GNG7 (101677959): guanine nucleotide-binding protein G(I)/G(S)/G(O) subunit gamma-7 isoform X2 [K04543]
* GNG11 (101691468): guanine nucleotide-binding protein G(I)/G(S)/G(O) subunit gamma-11 [K04546]
* GNG13 (101676486): guanine nucleotide-binding protein G(I)/G(S)/G(O) subunit gamma-13 [K04547]
* GNGT1 (101691734): guanine nucleotide-binding protein G(T) subunit gamma-T1 [K04548]
* BCL2L1 (101674297): bcl-2-like protein 1 [K04570]
* RELA (101680239): transcription factor p65 [K04735]
* IGF1R (101681935): insulin-like growth factor 1 receptor [K05087; EC 2.7.10.1]
* PDGFRB (101684361): platelet-derived growth factor receptor beta isoform X1 [K05089; EC 2.7.10.1]
* CSF1R (101685539): macrophage colony-stimulating factor 1 receptor [K05090; EC 2.7.10.1]
* KIT (101685038): mast/stem cell growth factor receptor Kit isoform X1 [K05091; EC 2.7.10.1]
* FLT3 (101685779): receptor-type tyrosine-protein kinase FLT3 isoform X1 [K05092; EC 2.7.10.1]
* FGFR2 (101683248): fibroblast growth factor receptor 2 isoform X1 [K05093; EC 2.7.10.1]
* FGFR3 (101691659): fibroblast growth factor receptor 3 isoform X10 [K05094; EC 2.7.10.1]
* FGFR4 (101692938): fibroblast growth factor receptor 4 [K05095; EC 2.7.10.1]
* FLT1 (101689297): vascular endothelial growth factor receptor 1 [K05096; EC 2.7.10.1]
* FLT4 (101674061): vascular endothelial growth factor receptor 3 isoform X8 [K05097; EC 2.7.10.1]
* KDR (101676197): vascular endothelial growth factor receptor 2 isoform X2 [K05098; EC 2.7.10.1]
* MET (101675655): hepatocyte growth factor receptor isoform X1 [K05099; EC 2.7.10.1]
* EPHA2 (101675450): ephrin type-A receptor 2 [K05103; EC 2.7.10.1]
* TEK (101690484): angiopoietin-1 receptor isoform X1 [K05121; EC 2.7.10.1]
* GRIN1 (101683487): glutamate receptor ionotropic, NMDA 1 isoform X1 [K05208]
* GRIN2A (101672107): glutamate receptor ionotropic, NMDA 2A isoform X1 [K05209]
* GRIN2B (101683074): glutamate receptor ionotropic, NMDA 2B [K05210]
* TBK1 (101676992): serine/threonine-protein kinase TBK1 [K05410; EC 2.7.11.10]
* VEGFA (101675945): vascular endothelial growth factor A [K05448]
* VEGFC (101671328): vascular endothelial growth factor C [K05449]
* VEGFD (101672160): vascular endothelial growth factor D [K05449]
* PDGFD (101686980): platelet-derived growth factor D isoform X1 [K05450]
* PDGFC (101693911): platelet-derived growth factor C isoform X1 [K05450]
* CSF1 (101686911): macrophage colony-stimulating factor 1 [K05453]
* FLT3LG (101673813): fms-related tyrosine kinase 3 ligand isoform X1 [K05454]
* IGF1 (101680922): insulin-like growth factor I isoform X1 [K05459]
* HGF (101677610): hepatocyte growth factor isoform X1 [K05460]
* KITLG (101689191): kit ligand isoform X1 [K05461]
* EFNA5 (101678870): ephrin-A5 isoform X1 [K05462]
* EFNA3 (101689137): ephrin-A3 [K05462]
* EFNA4 (101689415): ephrin-A4 [K05462]
* EFNA1 (106004293): ephrin-A1 [K05462]
* ANGPT1 (101676775): angiopoietin-1 isoform X1 [K05465]
* ANGPT2 (101686414): angiopoietin-2 isoform X1 [K05466]
* ANGPT4 (101687666): angiopoietin-4 isoform X1 [K05467]
* AFDN (101688441): afadin isoform X11 [K05702]
* TIAM1 (101693463): T-lymphoma invasion and metastasis-inducing protein 1 isoform X1 [K05731]
* PAK3 (101687579): serine/threonine-protein kinase PAK 3 isoform X1 [K05733; EC 2.7.11.1]
* PAK4 (101676200): serine/threonine-protein kinase PAK 4 [K05734; EC 2.7.11.1]
* PAK6 (101672230): serine/threonine-protein kinase PAK 6 [K05735; EC 2.7.11.1]
* PAK5 (101681141): serine/threonine-protein kinase PAK 7 [K05736; EC 2.7.11.1]
* PLCG2 (101670617): 1-phosphatidylinositol 4,5-bisphosphate phosphodiesterase gamma-2 [K05859; EC 3.1.4.11]
* PLCE1 (101689486): 1-phosphatidylinositol 4,5-bisphosphate phosphodiesterase epsilon-1 isoform X2 [K05860; EC 3.1.4.11]
* SHC1 (101680880): SHC-transforming protein 1 isoform X1 [K06279]
* ABL1 (101689921): tyrosine-protein kinase ABL1 [K06619; EC 2.7.10.2]
* IKBKB (101686932): inhibitor of nuclear factor kappa-B kinase subunit beta isoform X1 [K07209; EC 2.7.11.10]
* IKBKG (101671648): NF-kappa-B essential modulator [K07210]
* PTPN11 (101678858): tyrosine-protein phosphatase non-receptor type 11 isoform X1 [K07293; EC 3.1.3.48]
* 101688002: tyrosine-protein phosphatase non-receptor type 11 isoform X1 [K07293; EC 3.1.3.48]
* ZAP70 (101682004): tyrosine-protein kinase ZAP-70 isoform X5 [K07360; EC 2.7.10.2]
* LAT (101691753): linker for activation of T-cells family member 1 [K07362]
* GNB3 (101682835): guanine nucleotide-binding protein G(I)/G(S)/G(T) subunit beta-3 [K07825]
* KRAS (101681333): GTPase KRas isoform X3 [K07827]
* NRAS (101683038): GTPase NRas [K07828]
* RRAS (101669888): ras-related protein R-Ras [K07829]
* RRAS2 (101692433): ras-related protein R-Ras2 isoform X1 [K07830]
* MRAS (101686122): ras-related protein M-Ras [K07831]
* RALA (101677806): ras-related protein Ral-A [K07834]
* RALB (101692174): ras-related protein Ral-B [K07835]
* RAP1B (101691404): ras-related protein Rap-1b [K07836]
* RAC2 (101676559): ras-related C3 botulinum toxin substrate 2 [K07860]
* RAC3 (101688258): ras-related C3 botulinum toxin substrate 3 [K07861]
* RAB5A (101684536): ras-related protein Rab-5A [K07887]
* RAB5B (101674990): Ras-related protein Rab-5B [K07888]
* RAB5C (101694461): Ras-related protein Rab-5C [K07889]
* ARF6 (101674542): ADP-ribosylation factor 6 [K07941]
* RASSF5 (101690092): ras association domain-containing protein 5 isoform X3 [K08015]
* RAPGEF5 (101672197): Rap guanine nucleotide exchange factor 5 [K08019]
* NF1 (101690521): neurofibromin [K08052]
* RASA2 (101693661): ras GTPase-activating protein 2 isoform X1 [K08053]
* GAB2 (101679507): GRB2-associated-binding protein 2 [K08091]
* RALGDS (101672726): ral guanine nucleotide dissociation stimulator isoform X2 [K08732]
* RALBP1 (101691911): ralA-binding protein 1 [K08773]
* TGFA (101690038): protransforming growth factor alpha [K08774]
* ABL2 (101684271): Abelson tyrosine-protein kinase 2 isoform X1 [K08887; EC 2.7.10.2]
* REL (101689260): proto-oncogene c-Rel isoform X2 [K09254]
* GAB1 (101682367): GRB2-associated-binding protein 1 isoform X1 [K09593]
* RASSF1 (101683293): ras association domain-containing protein 1 [K09850]
* BRAP (101672981): BRCA1-associated protein isoform X1 [K10632; EC 2.3.2.27]
* 101690739: T cell receptor alpha chain V region [K10784]
* 101686008: T-cell receptor beta chain V region [K10785]
* RASGRF2 (101682209): ras-specific guanine nucleotide-releasing factor 2 [K12326]
* FOXO4 (101678368): forkhead box protein O4 [K12358]
* RASGRP2 (101678429): RAS guanyl-releasing protein 2 isoform X1 [K12361]
* RASGRP3 (101690986): ras guanyl-releasing protein 3 isoform X1 [K12362]
* RASGRP4 (101688552): RAS guanyl-releasing protein 4 isoform X1 [K12363]
* RASA3 (101689092): Ras GTPase-activating protein 3 [K12380]
* NTF4 (101684763): neurotrophin-4 [K12457]
* PLA1A (101671018): phospholipase A1 member A isoform X1 [K13618; EC 3.1.1.111]
* IGF2 (101683091): insulin-like growth factor II isoform X1 [K13769]
* KSR1 (101671089): kinase suppressor of Ras 1 [K14958]
* PLA2G4E (101671103): cytosolic phospholipase A2 epsilon isoform X1 [K16342; EC 3.1.1.4]
* PLA2G4D (101672795): cytosolic phospholipase A2 delta isoform X1 [K16342; EC 3.1.1.4]
* PLA2G4F (101673065): cytosolic phospholipase A2 zeta [K16342; EC 3.1.1.4]
* PLA2G4A (101688390): cytosolic phospholipase A2 isoform X1 [K16342; EC 3.1.1.4]
* 101694107: cytosolic phospholipase A2 beta isoform X1 [K16342; EC 3.1.1.4]
* PLA2G6 (101687081): 85\/88 kDa calcium-independent phospholipase A2 isoform X1 [K16343; EC 3.1.1.4]
* 101675684: HRAS-like suppressor 3 isoform X1 [K16817; EC 3.1.1.32, 3.1.1.4]
* 101676773: HRAS-like suppressor 3 [K16817; EC 3.1.1.32, 3.1.1.4]
* VEGFB (101691743): vascular endothelial growth factor B isoform X1 [K16858]
* PGF (101689165): placenta growth factor isoform X1 [K16859]
* PDGFB (101676758): platelet-derived growth factor subunit B isoform X1 [K17386]
* SHC2 (101692343): SHC-transforming protein 2 isoform X1 [K17447]
* SHC3 (101676109): SHC-transforming protein 3 isoform X2 [K17448]
* SHC4 (101689202): SHC-transforming protein 4 [K17449]
* RASA4B (101694336): Ras GTPase-activating protein 4 [K17630]
* SYNGAP1 (101688155): Ras/Rap GTPase-activating protein SynGAP [K17631]
* RASAL1 (101680572): RAS protein activator-like 1 [K17632]
* RASAL2 (101679394): RAS protein activator-like 2 [K17633]
* RASAL3 (101693590): RAS protein activator-like 3 [K17634]
* RGL1 (101687864): ral guanine nucleotide dissociation stimulator-like 1 [K17635]
* RGL2 (101683041): ral guanine nucleotide dissociation stimulator-like 2 [K17636]
* EXOC2 (101691231): exocyst complex component 2 [K17637]
* RIN1 (101672049): Ras and Rab interactor 1 [K17638]
* FGF1 (101689861): fibroblast growth factor 1 [K18496]
* FGF2 (101671799): fibroblast growth factor 2 isoform X2 [K18497]
* KSR2 (101692708): kinase suppressor of Ras 2 isoform X1 [K18529; EC 2.7.11.1]
* SHOC2 (101694073): leucine-rich repeat protein SHOC2 [K19613]
* PRKCB (101680372): protein kinase C beta type isoform X1 [K19662; EC 2.7.11.13]
* PRKCG (101671536): protein kinase C gamma type [K19663; EC 2.7.11.13]
* ETS2 (101689334): C-ets-2 [K21932]
* FGF23 (101683475): fibroblast growth factor 23 [K22428]
* FGF21 (101693424): fibroblast growth factor 21 [K22429]
* FGF19 (101671349): fibroblast growth factor 19 [K22603]
* RALGAPA1 (101675190): Ral GTPase-activating protein subunit alpha [K25768]
* RALGAPA2 (101684901): Ral GTPase-activating protein subunit alpha [K25768]
* RALGAPB (101688817): Ral GTPase-activating protein subunit beta [K25769]

Name of this pathway: Ras signaling pathway - Mustela putorius furo (domestic ferret)
KEGG pathway mpuf04014
Class: Environmental Information Processing > Signal transduction
